# Chloroalkane and chloroalkene degradation - Pseudomonas avellanae
KEGG pathway pavl00625
Organism: Pseudomonas avellanae (Prokaryotes > Bacteria > other Gammaproteobacteria > Pseudomonas)
Genes are placed on KEGG's reference pathway by orthology. The organism may not use every step.
Class: Metabolism > Xenobiotics biodegradation and metabolism

Reactions
Formaldehyde => Formate. Formaldehyde + NAD+ + H2O <=> Formate + NADH + H+ (R00604, EC 1.2.1.46). Catalysed by glutathione-independent formaldehyde dehydrogenase: fdhA (BKM03_02585), BKM03_15940.
Chloroacetaldehyde => Chloroacetic acid. Chloroacetaldehyde + NAD+ + H2O <=> Chloroacetic acid + NADH + H+ (R05286, EC 1.2.1.3). Catalysed by aldehyde dehydrogenase (NAD+): BKM03_10940, BKM03_20210.
Chloroacetic acid => Glycolate. Chloroacetic acid + H2O <=> Glycolate + Hydrochloric acid (R05287, EC 3.8.1.2). Catalysed by 2-haloacid dehalogenase: BKM03_01345.
trans-3-Chloro-2-propene-1-ol => trans-3-Chloroallyl aldehyde. trans-3-Chloro-2-propene-1-ol + NAD+ <=> trans-3-Chloroallyl aldehyde + NADH + H+ (R05233, EC 1.1.1.1). Catalysed by S-(hydroxymethyl)glutathione dehydrogenase / alcohol dehydrogenase: BKM03_08715; alcohol dehydrogenase, propanol-preferring: BKM03_00840; alcohol dehydrogenase: BKM03_23210.
trans-3-Chloroallyl aldehyde => trans-3-Chloroacrylic acid. trans-3-Chloroallyl aldehyde + H2O <=> trans-3-Chloroacrylic acid + 2 H+ (R05237, EC 1.2.1.3). Catalysed by aldehyde dehydrogenase (NAD+): BKM03_10940, BKM03_20210.
cis-3-Chloro-2-propene-1-ol => cis-3-Chloroallyl aldehyde. cis-3-Chloro-2-propene-1-ol + NAD+ <=> cis-3-Chloroallyl aldehyde + NADH + H+ (R05234, EC 1.1.1.1). Catalysed by S-(hydroxymethyl)glutathione dehydrogenase / alcohol dehydrogenase: BKM03_08715; alcohol dehydrogenase, propanol-preferring: BKM03_00840; alcohol dehydrogenase: BKM03_23210.
cis-3-Chloroallyl aldehyde => cis-3-Chloroacrylic acid. cis-3-Chloroallyl aldehyde + H2O <=> cis-3-Chloroacrylic acid + 2 H+ (R05238, EC 1.2.1.3). Catalysed by aldehyde dehydrogenase (NAD+): BKM03_10940, BKM03_20210.
